Pentose phosphate pathway in Aliiruegeria lutimaris

Class: Carbohydrate degradation. Proteins placed by automatic annotation (unreviewed entries).

Sub-pathway: D-ribose 5-phosphate from D-ribulose 5-phosphate (non-oxidative stage)
Step 1 of 1: ribose-5-phosphate isomerase (EC 5.3.1.6). Genes: rpiA (SAMN04488026_1005115, A0A1G8MH22)
  aldehydo-D-ribose 5-phosphate = D-ribulose 5-phosphate [RHEA:14657]

Sub-pathway: D-glyceraldehyde 3-phosphate and beta-D-fructose 6-phosphate from D-ribose 5-phosphate and D-xylulose 5-phosphate (non-oxidative stage)
Step 2 of 3: transaldolase (EC 2.2.1.2). Genes: tal (SAMN04488026_10199, A0A1G8UG99)
  D-sedoheptulose 7-phosphate + D-glyceraldehyde 3-phosphate = D-erythrose 4-phosphate + beta-D-fructose 6-phosphate [RHEA:17053]

Sub-pathway: D-ribulose 5-phosphate from D-glucose 6-phosphate (oxidative stage)
Step 1 of 3: glucose-6-phosphate dehydrogenase (NADP(+)) (EC 1.1.1.49); glucose-6-phosphate dehydrogenase [NAD(P)(+)] (EC 1.1.1.363). Genes: zwf (SAMN04488026_10585, A0A1G9FKW4)
  D-glucose 6-phosphate + NADP(+) = 6-phospho-D-glucono-1,5-lactone + NADPH + H(+) [RHEA:15841]
Step 2 of 3: 6-phosphogluconolactonase (EC 3.1.1.31). Genes: pgl (SAMN04488026_10584, A0A1G9FKN9)
  6-phospho-D-glucono-1,5-lactone + H2O = 6-phospho-D-gluconate + H(+) [RHEA:12556]
